# DNA replication - Geotrypetes seraphini (Gaboon caecilian)
KEGG pathway gsh03030
Organism: Geotrypetes seraphini (Gaboon caecilian) (Eukaryotes > Animals > Amphibians > Gymnophiona)
Projected from a reference pathway through KEGG orthologs, so not all of it need apply to this organism.
Class: Genetic Information Processing > Replication and repair

Genes
MCM5 (117353479): DNA replication licensing factor MCM5 isoform X1 [K02209; EC 5.6.2.3]
MCM7 (117349994): DNA replication licensing factor MCM7 isoform X1 [K02210; EC 5.6.2.3]
MCM4 (117353461): DNA replication licensing factor MCM4 [K02212; EC 5.6.2.3]
POLA1 (117362145): DNA polymerase alpha catalytic subunit isoform X1 [K02320; EC 2.7.7.7]
POLA2 (117365651): DNA polymerase alpha subunit B [K02321]
POLE (117365442): DNA polymerase epsilon catalytic subunit A [K02324; EC 2.7.7.7]
POLE2 (117363906): DNA polymerase epsilon subunit 2 isoform X1 [K02325; EC 2.7.7.7]
POLE3 (117367877): DNA polymerase epsilon subunit 3 [K02326; EC 2.7.7.7]
POLD1 (117368340): DNA polymerase delta catalytic subunit [K02327; EC 2.7.7.7]
POLD2 (117363028): DNA polymerase delta subunit 2 [K02328]
MCM2 (117351108): DNA replication licensing factor MCM2 isoform X1 [K02540; EC 5.6.2.3]
MCM3 (117356756): DNA replication licensing factor MCM3 isoform X1 [K02541; EC 5.6.2.3]
MCM6 (117360264): DNA replication licensing factor MCM6 [K02542; EC 5.6.2.3]
PRIM1 (117358156): DNA primase small subunit [K02684; EC 2.7.7.102]
PRIM2 (117356825): DNA primase large subunit [K02685]
SSBP1 (117366637): single-strand DNA-binding protein [K03111]
117356515: ribonuclease H1-like [K03469; EC 3.1.26.4]
117356517: ribonuclease H1-like [K03469; EC 3.1.26.4]
POLD3 (117362734): DNA polymerase delta subunit 3 [K03504]
POLD4 (117348475): DNA polymerase delta subunit 4 [K03505]
POLE4 (117364509): DNA polymerase epsilon subunit 4 [K03506; EC 2.7.7.7]
FEN1 (117352208): flap endonuclease-1 [K04799; EC 3.1.-.-]
117355054: flap endonuclease-1 [K04799; EC 3.1.-.-]
PCNA (117362494): proliferating cell nuclear antigen [K04802]
RPA1 (117349239): replication factor A1 [K07466]
RPA2 (117366035): replication factor A2 [K10739]
RPA3 (117354125): replication factor A3 [K10740]
DNA2 (117359453): DNA replication ATP-dependent helicase\/nuclease DNA2 isoform X1 [K10742; EC 5.6.2.3, 3.1.-.-]
RNASEH2A (117350158): ribonuclease H2 subunit A [K10743; EC 3.1.26.4]
RNASEH2B (117363008): ribonuclease H2 subunit B [K10744]
RNASEH2C (117365804): ribonuclease H2 subunit C [K10745]
LIG1 (117367617): DNA ligase 1 [K10747; EC 6.5.1.1, 6.5.1.6, 6.5.1.7]
RFC1 (117361713): replication factor C subunit 1 [K10754]
RFC2 (117349445): replication factor C subunit 2/4 [K10755]
RFC4 (117366396): replication factor C subunit 2/4 [K10755]
RFC3 (117362616): replication factor C subunit 3/5 [K10756]
RFC5 (117365087): replication factor C subunit 3/5 [K10756]
